Solute transport > carrier-mediated transport > MFS superfamily > N-acetylglucosamine transporter (NGT)
Oropetium thomaeum, MapMan bin assignment (PLAZA 5.0)

Identifier: 24.2.2.11
Parent bin: Solute transport > carrier-mediated transport > MFS superfamily

Genes assigned to this bin (1):
- Ot_Chr6_g23798
